Adenosylcobalamin biosynthesis in Methylotuvimicrobium alcaliphilum 20Z

Class: Cofactor biosynthesis. Proteins placed by automatic annotation (unreviewed entries).

Sub-pathway: cob(II)yrinate a,c-diamide from sirohydrochlorin (anaerobic route)
Step 6 of 10: cobalt-precorrin-5B (C(1))-methyltransferase (EC 2.1.1.195). Genes: cbiD (MEALZ_1517, G4SYL9)
  Co-precorrin-5B + S-adenosyl-L-methionine = Co-precorrin-6A + S-adenosyl-L-homocysteine [RHEA:26285]
Step 10 of 10: cobyrinate a,c-diamide synthase (glutamine-hydrolyzing) (EC 6.3.5.11). Genes: cobB (MEALZ_1521, G4SYM3)
  cob(II)yrinate + 2 L-glutamine + 2 ATP + 2 H2O = cob(II)yrinate a,c diamide + 2 L-glutamate + 2 ADP + 2 phosphate + 2 H(+) [RHEA:26289]

Sub-pathway: adenosylcobalamin from cob(II)yrinate a,c-diamide
Step 2 of 7: corrinoid adenosyltransferase (EC 2.5.1.17). Genes: cobO (MEALZ_2459, G4SWC6)
  2 cob(II)yrinate a,c diamide + reduced [electron-transfer flavoprotein] + 2 ATP = 2 adenosylcob(III)yrinate a,c-diamide + 2 triphosphate + oxidized [electron-transfer flavoprotein] + 3 H(+) [RHEA:11528]
  2 cob(II)alamin + reduced [electron-transfer flavoprotein] + 2 ATP = 2 adenosylcob(III)alamin + 2 triphosphate + oxidized [electron-transfer flavoprotein] + 3 H(+) [RHEA:28671]
Step 5 of 7: adenosylcobinamide-phosphate guanylyltransferase (EC 2.7.7.62); adenosylcobinamide kinase (EC 2.7.1.156). Genes: MEALZ_0945 (G4T3U0)
  adenosylcob(III)inamide phosphate + GTP + H(+) = adenosylcob(III)inamide-GDP + diphosphate [RHEA:22712]
  adenosylcob(III)inamide + ATP = adenosylcob(III)inamide phosphate + ADP + H(+) [RHEA:15769]
  adenosylcob(III)inamide + GTP = adenosylcob(III)inamide phosphate + GDP + H(+) [RHEA:15765]
Step 7 of 7: adenosylcobinamide-GDP ribazoletransferase (EC 2.7.8.26). Genes: cobS (MEALZ_0948, G4T3U3)
  alpha-ribazole + adenosylcob(III)inamide-GDP = adenosylcob(III)alamin + GMP + H(+) [RHEA:16049]
  alpha-ribazole 5'-phosphate + adenosylcob(III)inamide-GDP = adenosylcob(III)alamin 5'-phosphate + GMP + H(+) [RHEA:23560]

Sub-pathway: precorrin-2 from uroporphyrinogen III
Step 1 of 1: uroporphyrinogen-III C-methyltransferase (EC 2.1.1.107); precorrin-2 dehydrogenase (EC 1.3.1.76); sirohydrochlorin ferrochelatase (EC 4.99.1.4). Genes: cysG (MEALZ_2640, G4SY14), cysG (MEALZ_1510, G4SYL2)
  uroporphyrinogen III + 2 S-adenosyl-L-methionine = precorrin-2 + 2 S-adenosyl-L-homocysteine + H(+) [RHEA:32459]
  precorrin-2 + NAD(+) = sirohydrochlorin + NADH + 2 H(+) [RHEA:15613]
  siroheme + 2 H(+) = sirohydrochlorin + Fe(2+) [RHEA:24360]

Not placed at a step:
Other members. Genes: MEALZ_1512 (G4SYL4), MEALZ_1515 (G4SYL7), MEALZ_1516 (G4SYL8), cbiC (MEALZ_1518, G4SYM0), cobM (MEALZ_1520, G4SYM2), cobQ (MEALZ_0946, G4T3U1), cobD (MEALZ_0956, G4T3V1)
